# Starch and sucrose metabolism - Caldimicrobium thiodismutans
KEGG pathway cthi00500
Organism: Caldimicrobium thiodismutans (Prokaryotes > Bacteria > Thermodesulfobacteriota > Caldimicrobium)
Derived from the reference map by orthology, which does not show that the pathway is active here.
Class: Metabolism > Carbohydrate metabolism

Glycogen degradation, glycogen => glucose-6P (module M00855, partly present)
1. Starch => D-Glucose 1-phosphate. Starch + Orthophosphate <=> Amylose + D-Glucose 1-phosphate (R02111, EC 2.4.1.1). Catalysed by glycogen phosphorylase: THC_0894.
2. D-Glucose 1-phosphate <=> D-Glucose 6-phosphate (R08639, EC 5.4.2.2). Catalysed by phosphomannomutase / phosphoglucomutase: THC_1526.

Further reactions
D-Glucose 1-phosphate => UDP-glucose. UTP + D-Glucose 1-phosphate <=> Diphosphate + UDP-glucose (R00289, EC 2.7.7.9). Catalysed by UTP--glucose-1-phosphate uridylyltransferase: THC_0845.
D-Glucose => D-Glucose 6-phosphate. ATP + D-Glucose <=> ADP + D-Glucose 6-phosphate (R00299, EC 2.7.1.2). Catalysed by glucokinase: THC_1056.
D-Glucose 6-phosphate <=> D-Fructose 6-phosphate (R00771, EC 5.3.1.9). Catalysed by glucose-6-phosphate isomerase: THC_1017.
Starch <=> Dextrin + Maltose (R02112, EC 3.2.1.1). Catalysed by alpha-amylase: THC_0893.
Maltodextrin => Maltose. Maltodextrin + H2O <=> Maltose (R11262, EC 3.2.1.1). Catalysed by alpha-amylase: THC_0893.
